One subsystem of KBase model GCF_000010325.1, a genome-scale metabolic model of Nitratiruptor sp. SB155-2: 11 reactions and 10 genes.
The model file names no subsystems; reactions are grouped by the subsystem or pathway that their identifiers have in BiGG, VMH, KEGG or MetaCyc, so a group may be only a fragment of its pathway.

1. 5-Amino-2-oxopentanoate:2-oxoglutarate aminotransferase, EC 2.6.1.9
   2-Oxoglutarate + L-histidinol-phosphate ⇌ L-Glutamate + imidazole acetol-phosphate  (cytosol)
   Genes: NIS_RS02100
   KEGG R03243

2. 1-(5-phospho-D-ribosyl)-ATP:diphosphate phospho-alpha-D-ribosyl-transferase, EC 2.4.2.17
   ATP + PRPP → PPi + H+ + Phosphoribosyl-ATP  (cytosol)
   Genes: NIS_RS06265
   KEGG R01071

3. Phosphoribosyl-ATP pyrophosphohydrolase, EC 3.6.1.31
   H2O + Phosphoribosyl-ATP → PPi + 2 H+ + Phosphoribosyl-AMP  (cytosol)
   Genes: NIS_RS08225
   KEGG R04035

4. 1-(5-phospho-D-ribosyl)-AMP 1,6-hydrolase, EC 3.5.4.19
   H2O + Phosphoribosyl-AMP ⇌ phosphoribosylformiminoaicar-phosphate  (cytosol)
   Genes: NIS_RS08225
   KEGG R04037

5. N-(5'-Phospho-D-ribosylformimino)-5-amino-1- (5''-phospho-D-ribosyl)-4-imidazolecarboxamide ketol-isomerase, EC 5.3.1.16
   H+ + phosphoribosylformiminoaicar-phosphate ⇌ phosphoribulosylformimino-AICAR-phosphate  (cytosol)
   Genes: NIS_RS07555
   KEGG R04640

6. Imidazole-glycerol-3-phosphate synthase, EC 2.4.2.-, 4.1.3.-, 4.3.2.10
   L-Glutamine + phosphoribulosylformimino-AICAR-phosphate → L-Glutamate + 2 H+ + D-erythro-imidazol-glycerol-phosphate + AICAR  (cytosol)
   Genes: NIS_RS00310 and NIS_RS07560
   KEGG R04558

7. D-erythro-1-(Imidazol-4-yl)glycerol 3-phosphate hydro-lyase, EC 4.2.1.19
   D-erythro-imidazol-glycerol-phosphate → H2O + imidazole acetol-phosphate  (cytosol)
   Genes: NIS_RS04250
   KEGG R03457

8. L-Histidinol-phosphate phosphohydrolase, EC 3.1.3.15
   H2O + L-histidinol-phosphate → Phosphate + L-Histidinol  (cytosol)
   Genes: NIS_RS08095
   KEGG R03013

9. L-Histidinol:NAD+ oxidoreductase, EC 1.1.1.23
   NAD + L-Histidinol ⇌ NADH + H+ + L-Histidinal  (cytosol)
   Genes: NIS_RS03125
   KEGG R03012

10. L-Histidinal:NAD+ oxidoreductase, EC 1.1.1.23
   H2O + NAD + L-Histidinal → NADH + 2 H+ + L-Histidine  (cytosol)
   Genes: NIS_RS03125
   KEGG R01163

11. Imidazole acetaldehyde:NAD+ oxidoreductase, EC 1.2.1.3
   H2O + NAD + Imidazole acetaldehyde → NADH + 2 H+ + 4-Imidazoleacetate  (cytosol)
   Genes: NIS_RS08210
   KEGG R04065

Genes: NIS_RS02100, NIS_RS06265, NIS_RS08095, NIS_RS03125, NIS_RS08225, NIS_RS07555, NIS_RS00310, NIS_RS07560, NIS_RS08210, NIS_RS04250

Subsystem: Histidine metabolism